Organism: Fragaria vesca
Source: MapMan bin assignment (PLAZA 5.0)

Genes assigned to this bin (1):
- FvH4_5g17500

MapMan bin: Cellular respiration > oxidative phosphorylation > cytochrome c oxidase complex > accessory assembly components > component SURF1
Identifier: 2.4.5.2.8
Parent bin: Cellular respiration > oxidative phosphorylation > cytochrome c oxidase complex > accessory assembly components
